MapMan bin: Photosynthesis > photophosphorylation > photosystem I > PS-I complex > component PsaO
Species: Marchantia polymorpha
Database: MapMan bin assignment (PLAZA 5.0)
Identifier: 1.1.4.2.15
Parent bin: Photosynthesis > photophosphorylation > photosystem I > PS-I complex

Genes assigned to this bin (1):
- Mapoly0064s0077
